AGORA2 Lactobacillus algidus CMTALT10, a genome-scale metabolic model of Lactobacillus algidus CMTALT10: subsystems with one or two reactions
Reactions are grouped by the subsystem they have in other AGORA2 strains.

- 2-Hydroxymuconate ⇌ 4-Oxalocrotonate in the cytoplasm. 4-oxalocrotonate tautomerase (EC 5.3.2.6), encoded by LALCM10_RS01090.
- 2-Carboxy-2,5-dihydro-5-oxofuran-2-acetate + H+ → 5-Oxo-4,5-dihydrofuran-2-acetate + CO2 in the cytoplasm. 4-carboxymuconolactone decarboxylase (EC 4.1.1.44), encoded by LALCM10_RS00395.
Subsystem: Benzoate degradation

- formaldehyde + D-ribulose 5-phosphate(2-) ⇌ D-arabino-6-Phospho-hex-3-ulose in the cytoplasm. D-arabino-3-Hexulose 6-phosphate formaldehyde-lyase (EC 4.1.2.43), encoded by LALCM10_RS03525.
- D-arabino-6-Phospho-hex-3-ulose ⇌ D-Fructose 6-phosphate in the cytoplasm. 6-phospho-3-hexuloisomerase (EC 5.3.1.27), encoded by LALCM10_RS03520.
Subsystem: Methane metabolism

- (S)-2-Acetolactate + H+ → (R)-Acetoin + CO2 in the cytoplasm. acetolactate decarboxylase (EC 4.1.1.5), encoded by LALCM10_RS06690.
Subsystem: Butanoate metabolism

- ADP [cytoplasm] + 4 H+ [extracellular] + phosphate [cytoplasm] → ATP [cytoplasm] + H2O [cytoplasm] + 3 H+ [cytoplasm]. ATP synthase (four protons for one ATP) (EC 3.6.3.14), encoded by LALCM10_RS02750 and LALCM10_RS02740 and LALCM10_RS02745 and unknown genes and LALCM10_RS02730 and LALCM10_RS02735 and unknown genes.
Subsystem: Respiration

- Holocarboxylase (biotin covalent bound to Lys residue of apoC) + ATP + Bicarbonate → ADP + Carboxybiotin-carboxyl-carrier protein + H+ + phosphate in the cytoplasm. biotin-carboxyl-carrier-protein:carbon-dioxide ligase (ADP-forming), encoded by LALCM10_RS05980 and unknown gene and LALCM10_RS05985 and LALCM10_RS04485.
Subsystem: Biotin metabolism

- dTTP + D-Glucose 1-phosphate + H+ → dTDP-glucose(2-) + Diphosphate in the cytoplasm. Glucose-1-Phosphate Thymidylyltransferase (EC 2.7.7.24), encoded by LALCM10_RS03650.
- dTDP-glucose(2-) → dTDP-4-dehydro-6-deoxy-alpha-D-glucose(2-) + H2O in the cytoplasm. DTDPglucose 4, 6-Dehydratase (EC 4.2.1.46), encoded by LALCM10_RS03640.
Subsystem: Nucleotide sugar metabolism

- L-Glutamate 5-semialdehyde → 1-Pyrroline-5-carboxylate + H2O + H+ in the cytoplasm. L-Glutamate 5-Semialdehyde Dehydratase (Spontaneous), no gene assigned.
- Carbamoyl phosphate + Ornithine ⇌ L-citrulline + H+ + phosphate in the cytoplasm. ornithine carbamoyltransferase (EC 2.1.3.3), encoded by LALCM10_RS00255.
Subsystem: Urea cycle

- D-Glutamate ⇌ L-glutamate in the cytoplasm. glutamate racemase (EC 5.1.1.3), encoded by LALCM10_RS07485.
- ATP + L-glutamate + Ammonium → ADP + L-glutamine + H+ + phosphate in the cytoplasm. Glutamine Synthetase (EC 6.3.1.2), encoded by LALCM10_RS00695.
Subsystem: Glutamate metabolism

- ATP + L-glutamate + tRNA (Glu) → AMP + L-Glutamyl-tRNA(Glu) + Diphosphate in the cytoplasm. Glutamyl-tRNA synthetase (EC 6.1.1.17), encoded by LALCM10_RS05920.
Subsystem: tRNA Charging

- CO2 + H2O ⇌ H+ + Bicarbonate in the cytoplasm. Carboxylic Acid Dissociation (EC 4.2.1.1), no gene assigned.
Subsystem: Miscellaneous

- H2O + Diphosphate → H+ + 2 phosphate in the cytoplasm. Inorganic Diphosphatase (EC 3.6.1.1), encoded by LALCM10_RS01395.
Subsystem: Oxidative phosphorylation

- phosphate + Propanoyl-CoA → CoA + Propanoyl phosphate in the cytoplasm. Phosphate acetyltransferase (EC 2.3.1.8), encoded by LALCM10_RS03125.
- ADP + Propanoyl phosphate ⇌ ATP + Propionate in the cytoplasm. Propionate kinase (EC 2.7.2.1), encoded by LALCM10_RS07730.
Subsystem: Propanoate metabolism

- dTDP-4-dehydro-6-deoxy-L-mannose(2-) + H+ + NADPH ⇌ dTDP-L-rhamnose + NADP+ in the cytoplasm. dTDP-4-dehydrorhamnose reductase, reversible (EC 1.1.1.133), encoded by LALCM10_RS03625.
Subsystem: Lipopolysaccharide biosynthesis

- Hydrogen peroxide + Reduced thioredoxin → 2 H2O + Oxidized thioredoxin in the cytoplasm. hydrogen peroxide reductase (thioredoxin) (EC 1.11.1.7), encoded by LALCM10_RS04600 or LALCM10_RS07475.
Subsystem: ROS detoxification

- H2O + Peptide-L-methionine + Oxidized thioredoxin ⇌ Peptide-L-methionine (R)-S-oxide + Reduced thioredoxin in the cytoplasm. Peptide-methionine thioredoxin-disulfide S-oxidoreductase, encoded by LALCM10_RS03865.
Subsystem: Others

- H+ + NADPH + Oxidized thioredoxin ⇌ NADP+ + Reduced thioredoxin in the cytoplasm. Thioredoxin reductase (EC 1.8.1.9), encoded by LALCM10_RS07630 or LALCM10_RS03355.
Subsystem: Sulfur metabolism

- 2-Hydroxy-3-oxopropanoate + H+ + NADH → D-glycerate + NAD+ in the cytoplasm. tartronate semialdehyde reductase irreversible, encoded by LALCM10_RS04595.
- 2-Hydroxy-3-oxopropanoate + H+ + NADPH ⇌ D-glycerate + NADP+ in the cytoplasm. tartronate semialdehyde reductase, NADP (EC 1.1.1.60), encoded by LALCM10_RS04595.
Subsystem: Glyoxylate and dicarboxylate metabolism

- 2-Oxoglutarate + L-tyrosine ⇌ 3-(4-hydroxyphenyl)pyruvate + L-glutamate in the cytoplasm. Tyrosine Transaminase (EC 2.6.1.1, 2.6.1.5, 2.6.1.57, 2.6.1.9), encoded by LALCM10_RS03430 or LALCM10_RS00240 or LALCM10_RS03035.
Subsystem: Tyrosine metabolism